Streptomyces lividans TK24 (jmcamza/biotech-strains-gems): Glycolysis / Gluconeogenesis
Organism: Streptomyces lividans TK24
21 reactions and 32 genes.
The model file names no subsystems; reactions are grouped by the subsystem or pathway that their identifiers have in BiGG, VMH, KEGG or MetaCyc, so a group may be only a fragment of its pathway.

- Ethanol + NADP+ <=> Acetaldehyde + H+ + NADPH in the cytosol. Alcohol dehydrogenase (ethanol, NADP) (EC 1.1.1.1, 1.1.1.184, 1.1.1.2), encoded by WP_003974028.1 or WP_016327840.1.
- D-Glycerate 2-phosphate <=> H2O + Phosphoenolpyruvate in the cytosol. Enolase (EC 4.2.1.11), encoded by WP_003971506.1 or WP_003975715.1.
- ADP + H+ + Phosphoenolpyruvate => ATP + Pyruvate in the cytosol. Pyruvate kinase (EC 2.7.1.40), encoded by WP_003976416.1 or WP_003976802.1.
- L-Lactate + NAD+ <=> H+ + NADH + Pyruvate in the cytosol. L-lactate dehydrogenase (EC 1.1.1.27), encoded by WP_003978098.1.
- ATP + H2O + Pyruvate => AMP + 2 H+ + Phosphoenolpyruvate + Phosphate in the cytosol. Phosphoenolpyruvate synthase (EC 2.7.9.2), encoded by WP_003973124.1.
- D-Fructose 1,6-bisphosphate <=> Dihydroxyacetone phosphate + Glyceraldehyde 3-phosphate in the cytosol. Fructose-bisphosphate aldolase (EC 4.1.2.13), encoded by WP_003973168.1 or WP_003975289.1.
- Dihydroxyacetone phosphate <=> Glyceraldehyde 3-phosphate in the cytosol. Triose-phosphate isomerase (EC 5.3.1.1), encoded by WP_003976872.1 or WP_003976873.1.
- D-Fructose 6-phosphate <=> Dihydroxyacetone + Glyceraldehyde 3-phosphate in the cytosol. Fructose 6-phosphate aldolase (EC 4.1.2), no gene assigned.
- Glyceraldehyde 3-phosphate + NAD+ + Phosphate <=> 3-Phospho-D-glyceroyl phosphate + H+ + NADH in the cytosol. Glyceraldehyde-3-phosphate dehydrogenase (EC 1.2.1.59), encoded by WP_003971634.1 or WP_003972104.1 or WP_003976871.1.
- 3-Phospho-D-glycerate + ATP <=> 3-Phospho-D-glyceroyl phosphate + ADP in the cytosol. Phosphoglycerate kinase (EC 2.7.2.3), encoded by WP_003976872.1.
- D-Fructose 1,6-bisphosphate + H2O => D-Fructose 6-phosphate + Phosphate in the cytosol. Fructose-bisphosphatase (EC 3.1.3.11), encoded by WP_003973930.1.
- D-Glucose 6-phosphate <=> D-Fructose 6-phosphate in the cytosol. Glucose-6-phosphate isomerase (EC 5.3.1.9), encoded by WP_003976876.1.
- NAD+ + Dihydrolipolprotein => H+ + NADH + Lipoylprotein in the cytosol. Glycine-cleavage complex (EC 1.8.1.4), encoded by WP_003977975.1 and WP_079021306.1.
- ATP + D-Glucose => ADP + D-Glucose 6-phosphate + H+ in the cytosol. Hexokinase (D-glucose:ATP) (EC 2.7.1.2), encoded by WP_003972914.1 or WP_003976689.1 or WP_003977753.1 or WP_011030775.1.
- GTP + Oxaloacetate => CO2 + GDP + Phosphoenolpyruvate in the cytosol. PEPCK re (EC 4.1.1.32), encoded by WP_003973998.1.
- D-Glycerate 2-phosphate <=> 3-Phospho-D-glycerate in the cytosol. Phosphoglycerate mutase (EC 5.4.2.12), encoded by WP_003974762.1 or WP_003977159.1 or WP_003977934.1 or WP_038534862.1.
- Glycogen => Branching glycogen in the cytosol. 1,4-alpha-glucan branching enzyme (glycogen -> bglycogen) (EC 2.4.1.18), encoded by WP_003971809.1.
- Branching glycogen => Glycogen in the cytosol. Glycogen debranching enzyme (bglycogen -> glycogen) (EC 2.4.1.18), encoded by WP_003971803.1.
- Glycogen + Phosphate => D-Glucose 1-phosphate in the cytosol. Glycogen phosphorylase, encoded by WP_003971809.1 or WP_003973554.1.
- ATP + D-Glucose 1-phosphate + H+ => ADPglucose + Diphosphate in the cytosol. Glucose-1-phosphate adenylyltransferase (EC 2.7.7.27), encoded by WP_003977899.1.
- ADPglucose => ADP + Glycogen + H+ in the cytosol. Glycogen synthase (ADPGlc) (EC 2.4.1.21), no gene assigned.